Organism: Homo sapiens
Evidence: text mining, prediction, high-throughput screens or automatic expansion of pathway diagrams; not curated as such by hand

Text-mined or predicted regulation:
RPS6KA3 (Ribosomal protein S6 kinase alpha-3) acts on [this gene product] [NetworKIN; PMID 17570479]
SGK1 (Serine/threonine-protein kinase Sgk1) acts on [this gene product] [NetworKIN; PMID 17570479]
Transcription factors without a cited paper, each regulates transcription of [this gene product]: CEBPA, CTCF, ESR1, ETS1, FOXA1, HNF4A, MITF, TFAP2C [PAZAR, DoRothEA confidence D]; EGR1 [JASPAR, PAZAR, DoRothEA confidence C]
Phosphorylation at Ser10 by RPS6KA3 [KEA; PMID 17570479]; SGK1 [KEA; PMID 17570479]

Target: DNAJC5
Identifier: Q9H3Z4
Protein name: DnaJ homolog subfamily C member 5